Glycolysis in Mitsuokella jalaludinii

Class: Carbohydrate degradation. Proteins placed by automatic annotation (unreviewed entries).

Sub-pathway: D-glyceraldehyde 3-phosphate and glycerone phosphate from D-glucose
Step 1 of 4: hexokinase (EC 2.7.1.1). Genes: ERS852385_01945 (A0A174BNI6)
  D-fructose + ATP = D-fructose 6-phosphate + ADP + H(+) [RHEA:16125]
Step 2 of 4: glucose-6-phosphate isomerase (EC 5.3.1.9). Genes: pgi (ERS852385_00956, A0A173YI93)
  alpha-D-glucose 6-phosphate = beta-D-fructose 6-phosphate [RHEA:11816]
Step 3 of 4: diphosphate--fructose-6-phosphate 1-phosphotransferase (EC 2.7.1.90). Genes: pfp (ERS852385_00830, A0A173Y2L1)
  beta-D-fructose 6-phosphate + diphosphate = beta-D-fructose 1,6-bisphosphate + phosphate + H(+) [RHEA:13613]
Step 3 of 4: 6-phosphofructokinase (EC 2.7.1.11). Genes: pfkA_1 (ERS852385_00556, A0A173XEM9), pfkA_2 (ERS852385_01938, A0A174BLG7)
  beta-D-fructose 6-phosphate + ATP = beta-D-fructose 1,6-bisphosphate + ADP + H(+) [RHEA:16109]

Sub-pathway: D-glyceraldehyde 3-phosphate from glycerone phosphate
Step 1 of 1: triose-phosphate isomerase (EC 5.3.1.1). Genes: tpiA (ERS852385_01038, A0A173YSU0)
  D-glyceraldehyde 3-phosphate = dihydroxyacetone phosphate [RHEA:18585]

Sub-pathway: pyruvate from D-glyceraldehyde 3-phosphate
Step 2 of 5: phosphoglycerate kinase (EC 2.7.2.3). Genes: pgk (ERS852385_01039, A0A173YS54)
  (2R)-3-phosphoglycerate + ATP = (2R)-3-phospho-glyceroyl phosphate + ADP [RHEA:14801]
Step 3 of 5: phosphoglycerate mutase (2,3-diphosphoglycerate-dependent) (EC 5.4.2.11); phosphoglycerate mutase (2,3-diphosphoglycerate-independent) (EC 5.4.2.12). Genes: gpmI (ERS852385_01037, A0A173YQG9)
  (2R)-2-phosphoglycerate = (2R)-3-phosphoglycerate [RHEA:15901]
Step 4 of 5: phosphopyruvate hydratase (EC 4.2.1.11). Genes: eno (ERS852385_01424, A0A173ZZW6)
  (2R)-2-phosphoglycerate = phosphoenolpyruvate + H2O [RHEA:10164]
Step 5 of 5: pyruvate kinase (EC 2.7.1.40). Genes: pyk (ERS852385_01428, A0A173ZZ24)
  pyruvate + ATP = phosphoenolpyruvate + ADP + H(+) [RHEA:18157]
